(R)-mevalonate degradation in Maribacter orientalis

Class: Metabolic intermediate metabolism. Proteins placed by automatic annotation (unreviewed entries).

Sub-pathway: (S)-3-hydroxy-3-methylglutaryl-CoA from (R)-mevalonate
Step 1 of 1: hydroxymethylglutaryl-CoA reductase (EC 1.1.1.88). Genes: SAMN04488008_102186 (A0A1H7K0C5)
  (R)-mevalonate + 2 NAD(+) + CoA = (3S)-3-hydroxy-3-methylglutaryl-CoA + 2 NADH + 2 H(+) [RHEA:14833]
